Organism: Phaeomoniella chlamydospora. Proteins placed by automatic annotation (unreviewed entries).

Sub-pathway: D-ribose 5-phosphate from D-ribulose 5-phosphate (non-oxidative stage)
Step 1 of 1: ribose-5-phosphate isomerase (EC 5.3.1.6). Genes: UCRPC4_g01050 (A0A0G2HG64)
  aldehydo-D-ribose 5-phosphate = D-ribulose 5-phosphate [RHEA:14657]

Sub-pathway: D-glyceraldehyde 3-phosphate and beta-D-fructose 6-phosphate from D-ribose 5-phosphate and D-xylulose 5-phosphate (non-oxidative stage)
Step 2 of 3: transaldolase (EC 2.2.1.2). Genes: UCRPC4_g04616 (A0A0G2E8B2)
  D-sedoheptulose 7-phosphate + D-glyceraldehyde 3-phosphate = D-erythrose 4-phosphate + beta-D-fructose 6-phosphate [RHEA:17053]

Sub-pathway: D-ribulose 5-phosphate from D-glucose 6-phosphate (oxidative stage)
Step 1 of 3: glucose-6-phosphate dehydrogenase (NADP(+)) (EC 1.1.1.49); glucose-6-phosphate dehydrogenase [NAD(P)(+)] (EC 1.1.1.363). Genes: UCRPC4_g06354 (A0A0G2DX62)
  D-glucose 6-phosphate + NADP(+) = 6-phospho-D-glucono-1,5-lactone + NADPH + H(+) [RHEA:15841]
Step 2 of 3: 6-phosphogluconolactonase (EC 3.1.1.31). Genes: UCRPC4_g04967 (A0A0G2E5X2)
  6-phospho-D-glucono-1,5-lactone + H2O = 6-phospho-D-gluconate + H(+) [RHEA:12556]
Step 3 of 3: phosphogluconate dehydrogenase (NADP(+)-dependent, decarboxylating) (EC 1.1.1.44). Genes: UCRPC4_g00826 (A0A0G2F0N2), UCRPC4_g06127 (A0A0G2FV87)
  6-phospho-D-gluconate + NADP(+) = D-ribulose 5-phosphate + CO2 + NADPH [RHEA:10116]

Sub-pathway: D-xylulose 5-phosphate from D-ribulose 5-phosphate (non-oxidative stage)
Step 1 of 1: ribulose-phosphate 3-epimerase (EC 5.1.3.1). Genes: UCRPC4_g05659 (A0A0G2E4U4)
  D-ribulose 5-phosphate = D-xylulose 5-phosphate [RHEA:13677]

Pathway: pentose phosphate pathway (carbohydrate degradation) in Phaeomoniella chlamydospora.
